N(7)-methylguanine-tRNA biosynthesis in Capronia coronata CBS 617.96

Class: tRNA modification. Proteins placed by automatic annotation (unreviewed entries).

Member: tRNA (guanine(46)-N(7))-methyltransferase (EC 2.1.1.33). Genes: TRM8 (A1O1_01621, W9Z3G3)
  guanosine(46) in tRNA + S-adenosyl-L-methionine = N(7)-methylguanosine(46) in tRNA + S-adenosyl-L-homocysteine [RHEA:42708]
Other members. Genes: A1O1_07651 (W9XM24)
